Organism: Homo sapiens

Components:
POR (NADPH--cytochrome P450 reductase, UniProt P16435)
FCHSD1 (F-BAR and double SH3 domains protein 1, UniProt Q86WN1)
RHCG (Ammonium transporter Rh type C, UniProt Q9UBD6)
RNF115 (E3 ubiquitin-protein ligase RNF115, UniProt Q9Y4L5)

hu.MAP: huMAP3_05365.1
Evidence: machine learning method evidence used in automatic assertion (ECO:0008004)

Complex: Predicted complex FCHSD1-POR-RHCG-RNF115
Complex Portal accession: CPX-20521